Bacterial secretion system - Staphylococcus felis
KEGG pathway sfq03070
Organism: Staphylococcus felis (Prokaryotes > Bacteria > Bacilli > Staphylococcus)
The steps and any description are KEGG's general ones. This genome's genes are matched to them by orthology.
Only part of this genome's gene assignments is listed here.
Class: Environmental Information Processing > Membrane transport

Genes:
* secA (C7J90_00970): preprotein translocase subunit SecA [K03070; EC 7.4.2.8]
* C7J90_01960: preprotein translocase subunit SecE [K03073]
* C7J90_00725: preprotein translocase subunit SecG [K03075]
* C7J90_05960: preprotein translocase subunit SecY [K03076]
* C7J90_07970: signal recognition particle protein [K03106; EC 3.6.5.4]
* C7J90_07960: signal recognition particle-docking protein FtsY [K03110]
* yajC (C7J90_09755): preprotein translocase subunit YajC [K03210]
* C7J90_00130: hypothetical protein [K03217]
* C7J90_06405: hypothetical protein [K03217]
* C7J90_09750: protein translocase subunit SecDF [K12257]
